Molybdopterin biosynthesis in Pseudescherichia vulneris NBRC 102420

Class: Cofactor biosynthesis. Proteins placed by automatic annotation (unreviewed entries).

Member: molybdopterin synthase (EC 2.8.1.12). Genes: moaE (EV102420_13_01560, A0A090V6L7)
  2 [molybdopterin-synthase sulfur-carrier protein]-C-terminal-Gly-aminoethanethioate + cyclic pyranopterin phosphate + H2O = molybdopterin + 2 [molybdopterin-synthase sulfur-carrier protein]-C-terminal Gly-Gly + 2 H(+) [RHEA:26333]
Member: molybdopterin adenylyltransferase (EC 2.7.7.75). Genes: mog (EV102420_02_03520, A0A090VNT2)
  molybdopterin + ATP + H(+) = adenylyl-molybdopterin + diphosphate [RHEA:31331]
Member: molybdopterin molybdotransferase (EC 2.10.1.1). Genes: moeA (EV102420_33_00340, A0A090V5R7)
  adenylyl-molybdopterin + molybdate = Mo-molybdopterin + AMP + H(+) [RHEA:35047]
Member: GTP 3',8-cyclase (EC 4.1.99.22). Genes: moaA (EV102420_13_01520, A0A090V1Z4)
  GTP + AH2 + S-adenosyl-L-methionine = (8S)-3',8-cyclo-7,8-dihydroguanosine 5'-triphosphate + 5'-deoxyadenosine + L-methionine + A + H(+) [RHEA:49576]
Member: cyclic pyranopterin monophosphate synthase (EC 4.6.1.17). Genes: moaC (EV102420_13_01540, A0A090VUM6)
  (8S)-3',8-cyclo-7,8-dihydroguanosine 5'-triphosphate = cyclic pyranopterin phosphate + diphosphate [RHEA:49580]
Other members. Genes: moaB (EV102420_13_01530, A0A090V262), moaD (EV102420_13_01550, A0A090V453)
